Isopentenyl diphosphate biosynthesis via DXP pathway in Kushneria phosphatilytica

Class: Isoprenoid biosynthesis. Proteins placed by automatic annotation (unreviewed entries).

Sub-pathway: isopentenyl diphosphate from 1-deoxy-D-xylulose 5-phosphate
Step 1 of 6: 1-deoxy-D-xylulose-5-phosphate reductoisomerase (EC 1.1.1.267). Genes: dxr (FY550_13055, A0A1S1NYK7)
  2-C-methyl-D-erythritol 4-phosphate + NADP(+) = 1-deoxy-D-xylulose 5-phosphate + NADPH + H(+) [RHEA:13717]
Step 2 of 6: 2-C-methyl-D-erythritol 4-phosphate cytidylyltransferase (EC 2.7.7.60). Genes: ispD (FY550_12180, A0A1S1NQE0)
  2-C-methyl-D-erythritol 4-phosphate + CTP + H(+) = 4-CDP-2-C-methyl-D-erythritol + diphosphate [RHEA:13429]
Step 3 of 6: 4-(cytidine 5'-diphospho)-2-C-methyl-D-erythritol kinase (EC 2.7.1.148). Genes: ispE (FY550_10300, A0A1S1NY39)
  4-CDP-2-C-methyl-D-erythritol + ATP = 4-CDP-2-C-methyl-D-erythritol 2-phosphate + ADP + H(+) [RHEA:18437]
Step 4 of 6: 2-C-methyl-D-erythritol 2,4-cyclodiphosphate synthase (EC 4.6.1.12). Genes: ispF (FY550_12175, A0A1S1NQI7)
  4-CDP-2-C-methyl-D-erythritol 2-phosphate = 2-C-methyl-D-erythritol 2,4-cyclic diphosphate + CMP [RHEA:23864]
Step 5 of 6: (E)-4-hydroxy-3-methylbut-2-enyl-diphosphate synthase (flavodoxin) (EC 1.17.7.3). Genes: ispG (FY550_03445, A0A1S1NRR1)
  (2E)-4-hydroxy-3-methylbut-2-enyl diphosphate + oxidized [flavodoxin] + H2O + 2 H(+) = 2-C-methyl-D-erythritol 2,4-cyclic diphosphate + reduced [flavodoxin] [RHEA:43604]
Step 6 of 6: 4-hydroxy-3-methylbut-2-enyl diphosphate reductase (EC 1.17.7.4). Genes: ispH (FY550_13720, A0A5C0ZZK6)
  isopentenyl diphosphate + 2 oxidized [2Fe-2S]-[ferredoxin] + H2O = (2E)-4-hydroxy-3-methylbut-2-enyl diphosphate + 2 reduced [2Fe-2S]-[ferredoxin] + 2 H(+) [RHEA:24488]
  dimethylallyl diphosphate + 2 oxidized [2Fe-2S]-[ferredoxin] + H2O = (2E)-4-hydroxy-3-methylbut-2-enyl diphosphate + 2 reduced [2Fe-2S]-[ferredoxin] + 2 H(+) [RHEA:24825]
